Cell wall organisation > pectin > modification and degradation > pectin acetylation > pectin acetylesterase (PAE)
Marchantia polymorpha, MapMan bin assignment (MapMan store resource 538)

Identifier: 21.3.5.4.3
Parent bin: Cell wall organisation > pectin > modification and degradation > pectin acetylation

Genes assigned to this bin (4):
mapoly0089s0001, mapoly0272s0001, mapoly0004s0295, mapoly0010s0172
